Photosynthesis > photophosphorylation > chlororespiration > NADH dehydrogenase-like (NDH) complex > lumen subcomplex L > component PnsL1
Setaria viridis, MapMan bin assignment (PLAZA 5.0)

Identifier: 1.1.8.1.4.1
Parent bin: Photosynthesis > photophosphorylation > chlororespiration > NADH dehydrogenase-like (NDH) complex > lumen subcomplex L

Genes assigned to this bin (1):
- LOC117839006 (photosynthetic NDH subunit of lumenal location 1, chloroplastic)
